One subsystem of EMBL GEMs Lysinibacillus odysseyi 34hs 1 NBRC 100172, a genome-scale metabolic model of Lysinibacillus odysseyi 34hs 1 NBRC 100172: 5 reactions and 4 genes.
The model file names no subsystems; reactions are grouped by the subsystem or pathway that their identifiers have in BiGG, VMH, KEGG or MetaCyc, so a group may be only a fragment of its pathway.

- O2 + Catechol => 2-Hydroxymuconate semialdehyde in the cytosol. Catechol 2 3 dioxygenase (EC 1.13.11.2), no gene assigned.
- H2O + NAD+ + 2-Hydroxymuconate semialdehyde => 3 H+ + NADH + 2-Hydroxymuconate in the cytosol. 2 Hydroxymuconate semialdehyde (EC 1.2.1.85), encoded by WP_036154364.1.
- 2-Hydroxymuconate <=> 4-oxalocrotonate in the cytosol. 4 oxalocrotonate tautomerase (EC 5.3.2.6), encoded by WP_036154373.1.
- H+ + 4-oxalocrotonate => CO2 + 2-Oxopent-4-enoate in the cytosol. 4 oxalocrotonate decarboxylase, encoded by WP_036156510.1.
- H2O + 2-Hydroxymuconate semialdehyde => Formate + 2 H+ + 2-Oxopent-4-enoate in the cytosol. 2 hydroxymuconic semi aldehyde (EC 3.7.1.9), encoded by WP_036155026.1.

Genes: WP_036156510.1, WP_036154373.1, WP_036154364.1, WP_036155026.1

Subsystem: Aromatic Compounds Degradation, Toluene Pathway